Organism: Zobellella denitrificans. Proteins placed by automatic annotation (unreviewed entries).

Sub-pathway: sulfite from sulfate
Step 1 of 3: sulfate adenylyltransferase (EC 2.7.7.4). Genes: cysD (AN401_07575, A0A231MZI3)
  sulfate + ATP + H(+) = adenosine 5'-phosphosulfate + diphosphate [RHEA:18133]
Step 1 of 3: sulfate adenylyltransferase (EC 2.7.7.4); adenylyl-sulfate kinase (EC 2.7.1.25). Genes: cysN (AN401_07570, A0A231MZH3)
  sulfate + ATP + H(+) = adenosine 5'-phosphosulfate + diphosphate [RHEA:18133]
  adenosine 5'-phosphosulfate + ATP = 3'-phosphoadenylyl sulfate + ADP + H(+) [RHEA:24152]
Step 3 of 3: phosphoadenylyl-sulfate reductase (thioredoxin) (EC 1.8.4.8). Genes: cysH (AN401_01305, A0A291HK83)
  [thioredoxin]-disulfide + sulfite + adenosine 3',5'-bisphosphate + 2 H(+) = [thioredoxin]-dithiol + 3'-phosphoadenylyl sulfate [RHEA:11724]

Sub-pathway: hydrogen sulfide from sulfite (NADPH route)
Step 1 of 1: assimilatory sulfite reductase (NADPH) (EC 1.8.1.2). Genes: AN401_01295 (A0A231MZL6), cysI (AN401_01300, A0A291HKI0)
  hydrogen sulfide + 3 NADP(+) + 3 H2O = sulfite + 3 NADPH + 4 H(+) [RHEA:13801]

Pathway: hydrogen sulfide biosynthesis (sulfur metabolism) in Zobellella denitrificans.
